A KEGG organism pathway
Organism: Sturnus vulgaris (common starling) (Eukaryotes > Animals > Birds > Passeriformes)
The steps and any description are KEGG's general ones. This genome's genes are matched to them by orthology.

Reaction sequence 1 (genes listed for only part of it):
Step 1: L-Methionine => S-Adenosyl-L-methionine. Orthophosphate + Diphosphate + S-Adenosyl-L-methionine <=> ATP + L-Methionine + H2O (R00177, EC 2.5.1.6). Catalysed by S-adenosylmethionine synthetase: MAT2B (106853873), MAT1A (106854213), MAT2A (106862405).
Step 2: S-Adenosyl-L-methionine => S-Adenosylmethioninamine. S-Adenosyl-L-methionine + H+ <=> S-Adenosylmethioninamine + CO2 (R00178, EC 4.1.1.50). Catalysed by S-adenosylmethionine decarboxylase: AMD1 (106855006).
Step 3: S-Adenosylmethioninamine => 5'-Methylthioadenosine. S-Adenosylmethioninamine + Putrescine <=> 5'-Methylthioadenosine + Spermidine (R01920, EC 2.5.1.16). Catalysed by spermidine synthase: SRM (106856412).
Step 4: 5'-Methylthioadenosine => 5-Methylthio-D-ribose. Reaction R01401. No gene is listed for this step.
Step 5: 5-Methylthio-D-ribose => S-Methyl-5-thio-D-ribose 1-phosphate. Reaction R04143. No gene is listed for this step.
- Alternative to steps 4-5: 5'-Methylthioadenosine => S-Methyl-5-thio-D-ribose 1-phosphate. 5'-Methylthioadenosine + Orthophosphate <=> Adenine + S-Methyl-5-thio-D-ribose 1-phosphate (R01402, EC 2.4.2.28). Catalysed by 5'-methylthioadenosine phosphorylase: MTAP (106859656), 106860329; purine-nucleoside/S-methyl-5'-thioadenosine phosphorylase / adenosine deaminase: LACC1 (106865360).
Step 6: S-Methyl-5-thio-D-ribose 1-phosphate <=> S-Methyl-5-thio-D-ribulose 1-phosphate (R04420, EC 5.3.1.23). Catalysed by methylthioribose-1-phosphate isomerase: MRI1 (106863694).
Step 7: S-Methyl-5-thio-D-ribulose 1-phosphate => 2,3-Diketo-5-methylthiopentyl-1-phosphate. S-Methyl-5-thio-D-ribulose 1-phosphate <=> 2,3-Diketo-5-methylthiopentyl-1-phosphate + H2O (R07392, EC 4.2.1.109). Catalysed by methylthioribulose-1-phosphate dehydratase: APIP (106851561).
Step 8: 2,3-Diketo-5-methylthiopentyl-1-phosphate => 2-Hydroxy-3-keto-5-methylthiopentenyl-1-phosphate. Reaction R07393. No gene is listed for this step.
Step 9: 2-Hydroxy-3-keto-5-methylthiopentenyl-1-phosphate => 1,2-Dihydroxy-5-(methylthio)pent-1-en-3-one. Reaction R07394. No gene is listed for this step.
- Alternative to steps 8-9: 2,3-Diketo-5-methylthiopentyl-1-phosphate => 1,2-Dihydroxy-5-(methylthio)pent-1-en-3-one. 2,3-Diketo-5-methylthiopentyl-1-phosphate + H2O <=> 1,2-Dihydroxy-5-(methylthio)pent-1-en-3-one + Orthophosphate (R07395, EC 3.1.3.77). Catalysed by enolase-phosphatase E1: ENOPH1 (106855703).
Step 10: 1,2-Dihydroxy-5-(methylthio)pent-1-en-3-one => 4-Methylthio-2-oxobutanoic acid. 1,2-Dihydroxy-5-(methylthio)pent-1-en-3-one + Oxygen <=> 4-Methylthio-2-oxobutanoic acid + Formate (R07364, EC 1.13.11.54). Catalysed by 1,2-dihydroxy-3-keto-5-methylthiopentene dioxygenase: ADI1 (106857561).
Step 11: 4-Methylthio-2-oxobutanoic acid => L-Methionine. 4-Methylthio-2-oxobutanoic acid + L-Glutamate <=> L-Methionine + 2-Oxoglutarate (R07396, EC 2.6.1.5). Catalysed by tyrosine aminotransferase: TAT (106861275).

Reaction sequence 2:
Step 1: L-Methionine => S-Adenosyl-L-methionine. Reaction R00177 (MAT2B, MAT1A, MAT2A), as in step 1 of reaction sequence 1.
Step 2: S-Adenosyl-L-methionine => S-Adenosyl-L-homocysteine. S-Adenosyl-L-methionine + DNA cytosine <=> S-Adenosyl-L-homocysteine + 5-Methylcytosine in DNA (R04858, EC 2.1.1.37). Catalysed by DNA (cytosine-5)-methyltransferase 3: DNMT3A (106860406); DNA (cytosine-5)-methyltransferase 3B: DNMT3B (106861632).
Step 3: S-Adenosyl-L-homocysteine => L-Homocysteine. S-Adenosyl-L-homocysteine + H2O <=> Adenosine + L-Homocysteine (R00192, EC 3.13.2.1). Catalysed by adenosylhomocysteinase: AHCY (106853068), AHCYL1 (106851090), AHCYL2 (106862022).
Step 4: L-Serine + L-Homocysteine => L-Cystathionine. L-Serine + L-Homocysteine <=> L-Cystathionine + H2O (R01290, EC 4.2.1.22). Catalysed by cystathionine beta-synthase: 106853515, 106853516.

Further reactions:
- L-Cystathionine => L-Homocysteine. L-Cystathionine + H2O <=> L-Homocysteine + Ammonia + Pyruvate (R01286, EC 4.4.1.13). Catalysed by kynurenine---oxoglutarate transaminase / cysteine-S-conjugate beta-lyase / glutamine---phenylpyruvate transaminase: KYAT3 (106857705), KYAT1 (106851333).
- L-Homocysteine => L-Methionine. 5-Methyltetrahydrofolate + L-Homocysteine <=> Tetrahydrofolate + L-Methionine (R00946, EC 2.1.1.13). Catalysed by 5-methyltetrahydrofolate--homocysteine methyltransferase: MTR (106852150).
- L-Cystathionine <=> L-Cysteine. L-Cystathionine + H2O <=> L-Cysteine + Ammonia + 2-Oxobutanoate (R01001, EC 4.4.1.1). Catalysed by cystathionine gamma-lyase: 106862558.
- 4-Methylthio-2-oxobutanoic acid => L-Methionine. L-Methionine + H2O + Oxygen <=> 4-Methylthio-2-oxobutanoic acid + Ammonia + Hydrogen peroxide (R00648, EC 1.4.3.2). Catalysed by L-amino-acid oxidase: IL4I1 (106864064).
- S-Adenosyl-L-methionine => S-Adenosyl-L-homocysteine. S-Adenosyl-L-methionine + Glycine <=> S-Adenosyl-L-homocysteine + Sarcosine (R00367, EC 2.1.1.20). Catalysed by glycine N-methyltransferase: GNMT (106862738).
- S-Adenosylmethioninamine => 5'-Methylthioadenosine. S-Adenosylmethioninamine + Spermidine <=> 5'-Methylthioadenosine + Spermine (R02869, EC 2.5.1.22). Catalysed by spermine synthase: SMS (106855241).
- 1,2-Dihydroxy-5-(methylthio)pent-1-en-3-one => 3-(Methylthio)propanoate. 1,2-Dihydroxy-5-(methylthio)pent-1-en-3-one + Oxygen <=> 3-(Methylthio)propanoate + Formate + CO (R07363, EC 1.13.11.53). Catalysed by 1,2-dihydroxy-3-keto-5-methylthiopentene dioxygenase: ADI1.
- L-Homocysteine => L-Methionine. Betaine + L-Homocysteine <=> N,N-Dimethylglycine + L-Methionine (R02821, EC 2.1.1.5). Catalysed by betaine-homocysteine S-methyltransferase: 106856212.
- 2-Oxobutanoate <=> (S)-2-Aminobutanoate. (S)-2-Aminobutanoate + 2-Oxoglutarate <=> 2-Oxobutanoate + L-Glutamate (R10991, EC 2.6.1.42). Catalysed by branched-chain amino acid aminotransferase: BCAT1 (106855390).
- (S)-2-Aminobutanoate => gamma-L-Glutamyl-L-2-aminobutyrate. ATP + L-Glutamate + (S)-2-Aminobutanoate <=> ADP + Orthophosphate + gamma-L-Glutamyl-L-2-aminobutyrate (R10993, EC 6.3.2.2). Catalysed by glutamate---cysteine ligase catalytic subunit: GCLC (106849086); glutamate---cysteine ligase regulatory subunit: GCLM (106858014).
- gamma-L-Glutamyl-L-2-aminobutyrate => Ophthalmate. ATP + gamma-L-Glutamyl-L-2-aminobutyrate + Glycine <=> ADP + Orthophosphate + Ophthalmate (R10994, EC 6.3.2.3). Catalysed by glutathione synthase: GSS (106853025).
- 2-Oxobutanoate <=> (S)-2-Aminobutanoate. L-Alanine + 2-Oxobutanoate <=> Pyruvate + (S)-2-Aminobutanoate (R10992, EC 2.6.1.44). Catalysed by alanine-glyoxylate transaminase / (R)-3-amino-2-methylpropionate-pyruvate transaminase: AGXT2 (106852679).
- L-Cysteine <=> Pyruvate. L-Cysteine + H2O <=> Hydrogen sulfide + Pyruvate + Ammonia (R00782, EC 4.4.1.1, 4.4.1.13). Catalysed by kynurenine---oxoglutarate transaminase / cysteine-S-conjugate beta-lyase / glutamine---phenylpyruvate transaminase: KYAT3, KYAT1; cystathionine gamma-lyase: 106862558.
- L-Cysteine => 3-Sulfino-L-alanine. L-Cysteine + Oxygen <=> 3-Sulfino-L-alanine (R00893, EC 1.13.11.20). Catalysed by cysteine dioxygenase: CDO1 (106863483).
- 3-Sulfino-L-alanine => 3-Sulfinylpyruvate. 3-Sulfino-L-alanine + 2-Oxoglutarate <=> 3-Sulfinylpyruvate + L-Glutamate (R02619, EC 2.6.1.1). Catalysed by aspartate aminotransferase, cytoplasmic: GOT1 (106859010); aspartate aminotransferase, mitochondrial: GOT2 (106855802).
- Mercaptopyruvate => 3-Mercaptolactate. 3-Mercaptolactate + NAD+ <=> Mercaptopyruvate + NADH + H+ (R03104, EC 1.1.1.27). Catalysed by L-lactate dehydrogenase: 106853201, LDHB (106856254).
- Mercaptopyruvate => Pyruvate. Mercaptopyruvate + Thioredoxin <=> Hydrogen sulfide + Pyruvate + Thioredoxin disulfide (R03105, EC 2.8.1.2). Catalysed by thiosulfate/3-mercaptopyruvate sulfurtransferase: MPST (106858522), TST (106858524).
- L-Cysteine <=> Mercaptopyruvate. L-Cysteine + 2-Oxoglutarate <=> Mercaptopyruvate + Glutamate (R00896, EC 2.6.1.1). Catalysed by aspartate aminotransferase, cytoplasmic: GOT1; aspartate aminotransferase, mitochondrial: GOT2.
- L-Cysteate <=> 3-Sulfopyruvate. L-Cysteate + 2-Oxoglutarate <=> 3-Sulfopyruvate + L-Glutamate (R02433, EC 2.6.1.1). Catalysed by aspartate aminotransferase, cytoplasmic: GOT1; aspartate aminotransferase, mitochondrial: GOT2.
- L-Cystine => Thiocysteine. L-Cystine + H2O <=> Pyruvate + Ammonia + Thiocysteine (R02408, EC 4.4.1.1, 4.4.1.13). Catalysed by kynurenine---oxoglutarate transaminase / cysteine-S-conjugate beta-lyase / glutamine---phenylpyruvate transaminase: KYAT3, KYAT1; cystathionine gamma-lyase: 106862558.
- L-Serine => Dehydroalanine. L-Serine <=> Dehydroalanine + H2O (R00590, EC 4.3.1.17). Catalysed by L-serine/L-threonine ammonia-lyase: SDSL (106864879).
- O-Phospho-L-serine <=> 3-Phosphonooxypyruvate. O-Phospho-L-serine + 2-Oxoglutarate <=> 3-Phosphonooxypyruvate + L-Glutamate (R04173, EC 2.6.1.52). Catalysed by phosphoserine aminotransferase: PSAT1 (106864905).
- 3-Phosphonooxypyruvate <=> 3-Phospho-D-glycerate. 3-Phospho-D-glycerate + NAD+ <=> 3-Phosphonooxypyruvate + NADH + H+ (R01513, EC 1.1.1.95). Catalysed by D-3-phosphoglycerate dehydrogenase / 2-oxoglutarate reductase: PHGDH (106852302).
- (2R)-3-Sulfolactate <=> 3-Sulfopyruvate. (2R)-3-Sulfolactate + NAD+ <=> 3-Sulfopyruvate + NADH + H+ (R07136, EC 1.1.1.37). Catalysed by malate dehydrogenase: MDH1 (106861666); malate dehydrogenase: MDH2 (106853346).

Compounds on the reference map, across all species:
S-Adenosyl-L-methionine; S-Adenosyl-L-homocysteine; Pyruvate; L-Alanine; L-Aspartate; Glutathione; Sulfate; L-Serine; L-Methionine; Sulfite; L-Cysteine; 2-Oxobutanoate; L-Homocysteine; 5'-Methylthioadenosine; 3-Phospho-D-glycerate; L-Homoserine; Hydrogen sulfide; Methanethiol; L-Aspartate 4-semialdehyde; L-Cystine; L-Cysteate; 3-Sulfino-L-alanine; D-Cysteine; Mercaptopyruvate; O-Acetyl-L-serine; O-Phospho-L-serine; O-Acetyl-L-homoserine; O-Succinyl-L-homoserine; S-Adenosylmethioninamine; 4-Methylthio-2-oxobutanoic acid; 1-Aminocyclopropane-1-carboxylate; L-Homocystine; Thiocysteine; Dehydroalanine; L-Cystathionine; (S)-2-Aminobutanoate; L-Methionine S-oxide; 4-Phospho-L-aspartate; 5-Methylthio-D-ribose; N-Formylmethionine; 3-Phosphonooxypyruvate; S-Inosyl-L-homocysteine; S-Ribosyl-L-homocysteine; S-Methyl-5-thio-D-ribose 1-phosphate; S-Methyl-5-thio-D-ribulose 1-phosphate; Nicotianamine; Aminoacyl-L-methionine; S-Glutathionyl-L-cysteine; 3-Sulfinylpyruvate; 3-Sulfopyruvate; 3-Mercaptolactate; S-Sulfo-L-cysteine; Ethylene; 3-(Methylthio)propanoate; Sulfur dioxide; 1-Deoxy-D-xylulose 5-phosphate; HSO3-; (S)-3-Sulfolactate; (2R)-3-Sulfolactate; 1,2-Dihydroxy-5-(methylthio)pent-1-en-3-one; 2,3-Diketo-5-methylthiopentyl-1-phosphate; 2-Hydroxy-3-keto-5-methylthiopentenyl-1-phosphate; N-Acyl-L-homoserine lactone; 5'-S-Methyl-5'-thioinosine; gamma-L-Glutamyl-L-2-aminobutyrate; Ophthalmate; S-Methyl-1-thio-D-xylulose 5-phosphate

Name of this pathway: Cysteine and methionine metabolism - Sturnus vulgaris (common starling)
KEGG pathway svg00270
Class: Metabolism > Amino acid metabolism

Cysteine and methionine are sulfur-containing amino acids. Cysteine is synthesized from serine through different pathways in different organism groups. In bacteria and plants, cysteine is converted from serine (via acetylserine) by transfer of hydrogen sulfide. In animals, methionine-derived homocysteine is used as sulfur source and its condensation product with serine (cystathionine) is converted to cysteine. Cysteine is metabolized to pyruvate in multiple routes. Methionine is an essential amino acid, which animals cannot synthesize. In bacteria and plants, methionine is synthesized from aspartate. S-Adenosylmethionine (SAM), synthesized from methionine and ATP, is a methyl group donor in many important transfer reactions including DNA methylation for regulation of gene expression. SAM may also be used to regenerate methionine in the methionine salvage pathway.

Modules complete in this genome:
- Methionine degradation (M00035)
- Methionine salvage pathway (M00034)
- Cysteine biosynthesis, homocysteine + serine => cysteine (M00338)

Related pathways:
- Glycolysis / Gluconeogenesis; Alanine, aspartate and glutamate metabolism; Glycine, serine and threonine metabolism; Valine, leucine and isoleucine biosynthesis; Taurine and hypotaurine metabolism; Glutathione metabolism; Pyruvate metabolism; Propanoate metabolism; Pantothenate and CoA biosynthesis; Terpenoid backbone biosynthesis; Sulfur metabolism
